Organism: Oryza brachyantha
Source: MapMan bin assignment (PLAZA 5.0)

Genes assigned to this bin (2):
- LOC102704574 (nuclear intron maturase 1, mitochondrial)
- LOC102716813 (nuclear intron maturase 2, mitochondrial)

MapMan bin: RNA processing > organelle machinery > pre-mRNA splicing > mitochondrial RNA splicing > group-II intron splicing > type-I splicing factor (nMAT1/2)
Identifier: 16.11.4.2.1.2
Parent bin: RNA processing > organelle machinery > pre-mRNA splicing > mitochondrial RNA splicing > group-II intron splicing
